Peroxisome - Paenibacillus tianjinensis
KEGG pathway ptj04146
Organism: Paenibacillus tianjinensis (Prokaryotes > Bacteria > Bacilli > Paenibacillus)
The steps and any description are KEGG's general ones. This genome's genes are matched to them by orthology.
Class: Cellular Processes > Transport and catabolism

Peroxisomes are essential organelles that play a key role in redox signalling and lipid homeostasis. They contribute to many crucial metabolic processes such as fatty acid oxidation, biosynthesis of ether lipids and free radical detoxification. The biogenesis of peroxisomes starts with the early peroxins PEX3, PEX16 and PEX19 and proceeds via several steps. The import of membrane proteins into peroxisomes needs PEX19 for recognition, targeting and insertion via docking at PEX3. Matrix proteins in the cytosol are recognized by peroxisomal targeting signals (PTS) and transported to the docking complex at the peroxisomal membrane. Peroxisomes' deficiencies lead to severe and often fatal inherited peroxisomal disorders (PD). PDs are usually classified in two groups. The first group is disorders of peroxisome biogenesis which include Zellweger syndrome, and the second group is single peroxisomal enzyme deficiencies.

Genes:
nudC (JRJ22_28210): NAD(+) diphosphatase [K03426; EC 3.6.1.22]
icd (JRJ22_08890): NADP-dependent isocitrate dehydrogenase [K00031; EC 1.1.1.42]
JRJ22_03325: catalase [K03781; EC 1.11.1.6]
JRJ22_28235: catalase family peroxidase [K03781; EC 1.11.1.6]
JRJ22_02325: superoxide dismutase [K04564; EC 1.15.1.1]
JRJ22_02360: DUF2935 domain-containing protein [K04564; EC 1.15.1.1]
